LPS core biosynthesis in Polynucleobacter arcticus

Class: Bacterial outer membrane biogenesis. Proteins placed by automatic annotation (unreviewed entries).

Member: lipid IVA 3-deoxy-D-manno-octulosonic acid transferase (EC 2.4.99.12). Genes: DN92_09235 (A0A6M9PQU5)
  lipid IVA (E. coli) + CMP-3-deoxy-beta-D-manno-octulosonate = alpha-Kdo-(2->6)-lipid IVA (E. coli) + CMP + H(+) [RHEA:28066]
